Protein homeostasis > ubiquitin-proteasome system > ubiquitin-fold protein deconjugation > RUB deconjugation > COP9 signalosome complex > component CSN4
Allium sativum, MapMan bin assignment (PLAZA 5.0)

Identifier: 19.2.3.3.1.4
Parent bin: Protein homeostasis > ubiquitin-proteasome system > ubiquitin-fold protein deconjugation > RUB deconjugation > COP9 signalosome complex

Genes assigned to this bin (2):
- Asa6G04802
- Asa7G06903
